Riboflavin biosynthesis in Hemisphaericaspora subhashii

Class: Cofactor biosynthesis. Proteins placed by automatic annotation (unreviewed entries).

Sub-pathway: riboflavin from 2-hydroxy-3-oxobutyl phosphate and 5-amino-6-(D-ribitylamino)uracil
Step 1 of 2: 6,7-dimethyl-8-ribityllumazine synthase (EC 2.5.1.78). Genes: J8A68_005444 (A0A8J5QH07)
  (2S)-2-hydroxy-3-oxobutyl phosphate + 5-amino-6-(D-ribitylamino)uracil = 6,7-dimethyl-8-(1-D-ribityl)lumazine + phosphate + 2 H2O + H(+) [RHEA:26152]
